IMP biosynthesis via de novo pathway in Terfezia boudieri ATCC MYA-4762

Class: Purine metabolism. Proteins placed by automatic annotation (unreviewed entries).

Sub-pathway: 5-amino-1-(5-phospho-D-ribosyl)imidazole from N(2)-formyl-N(1)-(5-phospho-D-ribosyl)glycinamide
Step 2 of 2: phosphoribosylformylglycinamidine cyclo-ligase (EC 6.3.3.1); phosphoribosylamine--glycine ligase (EC 6.3.4.13). Genes: L211DRAFT_822456 (A0A3N4LS56)
  2-formamido-N(1)-(5-O-phospho-beta-D-ribosyl)acetamidine + ATP = 5-amino-1-(5-phospho-beta-D-ribosyl)imidazole + ADP + phosphate + H(+) [RHEA:23032]
  5-phospho-beta-D-ribosylamine + glycine + ATP = N(1)-(5-phospho-beta-D-ribosyl)glycinamide + ADP + phosphate + H(+) [RHEA:17453]

Sub-pathway: 5-amino-1-(5-phospho-D-ribosyl)imidazole-4-carboxylate from 5-amino-1-(5-phospho-D-ribosyl)imidazole (carboxylase route)
Step 1 of 1: phosphoribosylaminoimidazole carboxylase (EC 4.1.1.21). Genes: L211DRAFT_831252 (A0A3N4L7D8)
  5-amino-1-(5-phospho-D-ribosyl)imidazole-4-carboxylate + H(+) = 5-amino-1-(5-phospho-beta-D-ribosyl)imidazole + CO2 [RHEA:10792]

Sub-pathway: 5-amino-1-(5-phospho-D-ribosyl)imidazole-4-carboxamide from 5-amino-1-(5-phospho-D-ribosyl)imidazole-4-carboxylate
Step 2 of 2: adenylosuccinate lyase (EC 4.3.2.2). Genes: L211DRAFT_837442 (A0A3N4LNN4)
  N(6)-(1,2-dicarboxyethyl)-AMP = fumarate + AMP [RHEA:16853]
  (2S)-2-[5-amino-1-(5-phospho-beta-D-ribosyl)imidazole-4-carboxamido]succinate = 5-amino-1-(5-phospho-beta-D-ribosyl)imidazole-4-carboxamide + fumarate [RHEA:23920]

Sub-pathway: IMP from 5-formamido-1-(5-phospho-D-ribosyl)imidazole-4-carboxamide
Step 1 of 1: IMP cyclohydrolase (EC 3.5.4.10); phosphoribosylaminoimidazolecarboxamide formyltransferase (EC 2.1.2.3). Genes: L211DRAFT_837237 (A0A3N4LTG7)
  IMP + H2O = 5-formamido-1-(5-phospho-D-ribosyl)imidazole-4-carboxamide [RHEA:18445]
  (6R)-10-formyltetrahydrofolate + 5-amino-1-(5-phospho-beta-D-ribosyl)imidazole-4-carboxamide = 5-formamido-1-(5-phospho-D-ribosyl)imidazole-4-carboxamide + (6S)-5,6,7,8-tetrahydrofolate [RHEA:22192]

Sub-pathway: N(1)-(5-phospho-D-ribosyl)glycinamide from 5-phospho-alpha-D-ribose 1-diphosphate
Step 1 of 2: amidophosphoribosyltransferase (EC 2.4.2.14). Genes: L211DRAFT_782439 (A0A3N4LYS1)
  5-phospho-beta-D-ribosylamine + L-glutamate + diphosphate = 5-phospho-alpha-D-ribose 1-diphosphate + L-glutamine + H2O [RHEA:14905]

Not placed at a step:
Other members. Genes: L211DRAFT_857847 (A0A3N4LPA0), L211DRAFT_865923 (A0A3N4LVS9)
